# COL17A1
Organism: Equus caballus

Receptors in cell-cell communication lists:
1. LAIR1: listed by ConnectomeDB2025; inferred from the human pair; PMID 16754721